Fatty acid elongation in Xenopus tropicalis
Subsystem of Path2Models BMID000000141255, a genome-scale metabolic model of Xenopus tropicalis. It holds 32 reactions and 40 genes.
The model assigns no subsystems; reactions are grouped by the KEGG pathway of their KEGG reaction, so a group may be only a fragment of its pathway. Arrows are two-way because the pipeline did not curate directions.

- H(+) + (E)-hexadec-2-enoyl-CoA + NADPH ⇌ NADP(+) + palmitoyl-CoA in the intracellular. hexadecanoyl-CoA:NADP+ trans-2-oxidoreductase (EC 1.3.1.38, 1.3.1.8), encoded by mecr or acox3 or acadm or acox1 or acadl.
- H(+) + NADPH + trans-tetradec-2-enoyl-CoA ⇌ myristoyl-CoA(4-) + NADP(+) in the intracellular. trans-Tetradec-2-enoyl-CoA reductase (EC 1.3.1.38, 1.3.1.8), encoded by mecr or acox3 or acadm or acox1 or acadl.
- H(+) + NADPH + trans-dodec-2-enoyl-CoA(4-) ⇌ lauroyl-CoA(4-) + NADP(+) in the intracellular. trans-Dodec-2-enoyl-CoA reductase (EC 1.3.1.38, 1.3.1.8), encoded by mecr or acox3 or acadm or acox1 or acadl.
- CoA + 3-oxotetradecanoyl-CoA ⇌ acetyl-CoA(4-) + lauroyl-CoA(4-) in the intracellular. Lauroyl-CoA:acetyl-CoA C-acyltransferase (EC 2.3.1.155, 2.3.1.16, 2.3.1.9), encoded by hadhb or acaa2 or acaa1.
- CoA + 3-oxopalmitoyl-CoA(4-) ⇌ acetyl-CoA(4-) + myristoyl-CoA(4-) in the intracellular. myristoyl-CoA:acetylCoA C-myristoyltransferase (EC 2.3.1.155, 2.3.1.16, 2.3.1.9), encoded by hadhb or acaa2 or acaa1.
- CoA + 3-oxolauroyl-CoA ⇌ acetyl-CoA(4-) + decanoyl-CoA in the intracellular. Decanoyl-CoA:acetyl-CoA C-acyltransferase (EC 2.3.1.155, 2.3.1.16, 2.3.1.9), encoded by hadhb or acaa2 or acaa1.
- CoA + 3-oxodecanoyl-CoA ⇌ acetyl-CoA(4-) + octanoyl-CoA(4-) in the intracellular. Octanoyl-CoA:acetyl-CoA C-acyltransferase (EC 2.3.1.155, 2.3.1.16, 2.3.1.9), encoded by hadhb or acaa2 or acaa1.
- CoA + 3-oxooctanoyl-CoA ⇌ acetyl-CoA(4-) + hexanoyl-CoA in the intracellular. Hexanoyl-CoA:acetyl-CoA C-acyltransferase (EC 2.3.1.155, 2.3.1.16, 2.3.1.9), encoded by hadhb or acaa2 or acaa1.
- CoA + 3-oxohexanoyl-CoA ⇌ acetyl-CoA(4-) + butanoyl-CoA in the intracellular. butanoyl-CoA:acetyl-CoA C-butanoyltransferase (EC 2.3.1.155, 2.3.1.16, 2.3.1.9), encoded by hadhb or acaa2 or acat2 or acat1 or acaa1.
- CoA + 3-oxo-fatty acyl-CoA ⇌ acetyl-CoA(4-) + acyl-CoA in the intracellular. Acyl-CoA:acetyl-CoA C-acyltransferase (EC 2.3.1.16), encoded by hadhb or acaa2.
- H(+) + trans-2,3-didehydroacyl-CoA + NADPH ⇌ acyl-CoA + NADP(+) in the intracellular. acyl-CoA:NADP+ 2-oxidoreductase (EC 1.3.1.37, 1.3.1.38, 1.3.1.8, 1.3.1.93), encoded by tecr or tecrl2 or mecr.
- H2O + acyl-CoA ⇌ CoA + oleate in the intracellular. long-chain fatty-acyl-CoA hydrolase (EC 3.1.2.2), encoded by acot2 or acot7.
- CoA + CO(2) + 3-oxo-fatty acyl-CoA ⇌ malonyl-CoA(5-) + acyl-CoA in the intracellular. acyl-CoA:malonyl-CoA C-acyltransferase (decarboxylating) (EC 2.3.1.199), encoded by 100135292 or elovl4 or elovl7 or elovl5 or elovl2 or elovl1 or elovl6.
- H(+) + trans-dec-2-enoyl-CoA + NADPH ⇌ decanoyl-CoA + NADP(+) in the intracellular. trans-Dec-2-enoyl-CoA reductase (EC 1.3.1.38, 1.3.1.8), encoded by mecr or acox3 or acadm or acox1 or acadl.
- H(+) + NADPH + trans-oct-2-enoyl-CoA ⇌ octanoyl-CoA(4-) + NADP(+) in the intracellular. trans-Oct-2-enoyl-CoA reductase (EC 1.3.1.38, 1.3.1.8), encoded by mecr or acox3 or acadm or acox1 or acadl.
- H(+) + NADPH + trans-hex-2-enoyl-CoA ⇌ NADP(+) + hexanoyl-CoA in the intracellular. trans-Hex-2-enoyl-CoA reductase (EC 1.3.1.38, 1.3.1.8), encoded by mecr or acox3 or acadm or acads or acadsb or acox1 or acadl.
- H(+) + NADPH + 3-oxo-fatty acyl-CoA ⇌ NADP(+) + (R)-3-hydroxyacyl-CoA in the intracellular. (3R)-3-Hydroxyacyl-CoA:NADP+ oxidoreductase (EC 1.1.1.330, 1.1.1.36), encoded by 100127828 or hsd17b12.
- H2O + palmitoyl-CoA ⇌ H(+) + palmitate + CoA in the intracellular. Palmitoyl-CoA hydrolase (EC 3.1.2.2, 3.1.2.22), encoded by ppt2 or ppt1 or baat or acot2 or 100497891 or acot7 or acsl3 or acsbg2 or acsl1 or acsl5 or acsl6.
- H2O + (E)-hexadec-2-enoyl-CoA ⇌ (S)-3-hydroxypalmitoyl-CoA in the intracellular. (S)-3-Hydroxyhexadecanoyl-CoA hydro-lyase (EC 4.2.1.17, 4.2.1.74), encoded by hadha or echs1 or ehhadh.
- H(+) + NADH(2-) + 3-oxopalmitoyl-CoA(4-) ⇌ NAD(+) + (S)-3-hydroxypalmitoyl-CoA in the intracellular. (S)-3-Hydroxyhexadecanoyl-CoA:NAD+ oxidoreductase (EC 1.1.1.211, 1.1.1.35), encoded by hadha or ehhadh or hadh.
- H(+) + NADH(2-) + 3-oxotetradecanoyl-CoA ⇌ (S)-3-hydroxytetradecanoyl-CoA + NAD(+) in the intracellular. (S)-3-Hydroxytetradecanoyl-CoA:NAD+ oxidoreductase (EC 1.1.1.211, 1.1.1.35), encoded by hadha or ehhadh or hadh.
- H2O + trans-tetradec-2-enoyl-CoA ⇌ (S)-3-hydroxytetradecanoyl-CoA in the intracellular. (S)-3-Hydroxytetradecanoyl-CoA hydro-lyase (EC 4.2.1.17, 4.2.1.74), encoded by hadha or echs1 or ehhadh.
- H(+) + NADH(2-) + 3-oxolauroyl-CoA ⇌ (S)-3-hydroxylauroyl-CoA + NAD(+) in the intracellular. (S)-3-hydroxydodecanoyl-CoA:NAD+ oxidoreductase (EC 1.1.1.211, 1.1.1.35), encoded by hadha or ehhadh or hadh.
- H2O + trans-dodec-2-enoyl-CoA(4-) ⇌ (S)-3-hydroxylauroyl-CoA in the intracellular. (S)-3-Hydroxydodecanoyl-CoA hydro-lyase (EC 4.2.1.17, 4.2.1.74), encoded by hadha or echs1 or ehhadh.
- H(+) + NADH(2-) + 3-oxodecanoyl-CoA ⇌ (S)-3-hydroxydecanoyl-CoA + NAD(+) in the intracellular. (S)-hydroxydecanoyl-CoA:NAD+ oxidoreductase (EC 1.1.1.211, 1.1.1.35), encoded by hadha or hadh or ehhadh.
- H2O + trans-dec-2-enoyl-CoA ⇌ (S)-3-hydroxydecanoyl-CoA in the intracellular. (S)-Hydroxydecanoyl-CoA hydro-lyase (EC 4.2.1.17, 4.2.1.74), encoded by hadha or echs1 or ehhadh.
- H(+) + NADH(2-) + 3-oxooctanoyl-CoA ⇌ (S)-3-hydroxyoctanoyl-CoA + NAD(+) in the intracellular. (S)-hydroxyoctanoyl-CoA:NAD+ oxidoreductase (EC 1.1.1.211, 1.1.1.35), encoded by hadha or hadh or ehhadh.
- H2O + trans-oct-2-enoyl-CoA ⇌ (S)-3-hydroxyoctanoyl-CoA in the intracellular. (S)-Hydroxyoctanoyl-CoA hydro-lyase (EC 4.2.1.17, 4.2.1.74), encoded by hadha or echs1 or ehhadh.
- H(+) + NADH(2-) + 3-oxohexanoyl-CoA ⇌ (S)-3-hydroxyhexanoyl-CoA + NAD(+) in the intracellular. (S)-hydroxyhexanoyl-CoA:NAD+ oxidoreductase (EC 1.1.1.211, 1.1.1.35), encoded by hadha or hadh or ehhadh.
- H2O + trans-hex-2-enoyl-CoA ⇌ (S)-3-hydroxyhexanoyl-CoA in the intracellular. (S)-Hydroxyhexanoyl-CoA hydro-lyase (EC 4.2.1.-, 4.2.1.17, 4.2.1.74), encoded by hadha or echs1 or ehhadh.
- H(+) + NADH(2-) + 3-oxo-fatty acyl-CoA ⇌ NAD(+) + (S)-3-hydroxyacyl-CoA in the intracellular. (3S)-3-Hydroxyacyl-CoA:NAD+ oxidoreductase (EC 1.1.1.211, 1.1.1.35), encoded by hadh or hadha.
- H2O + trans-2,3-didehydroacyl-CoA ⇌ (S)-3-hydroxyacyl-CoA in the intracellular. (3S)-3-Hydroxyacyl-CoA hydro-lyase (EC 4.2.1.134, 4.2.1.17, 4.2.1.74), encoded by hacd1 or hacd2 or hadha or echs1.